EMBL GEMs Fibrella aestuarina BUZ 2: genome-scale metabolic model of Fibrella aestuarina BUZ 2
Built automatically with CarveMe from the RefSeq genome (Machado et al. 2018, PMID 30192979).

The model has 1754 reactions, 1279 metabolites and 796 genes. Metabolites by compartment: cytosol 878, periplasm 222, extracellular space 179.
The model file names no subsystems; reactions are grouped by the subsystem or pathway that their identifiers have in BiGG, VMH, KEGG or MetaCyc, so a group may be only a fragment of its pathway.

Subsystems (reactions, genes):
- Exchange and demand reactions: 178, 0
- Glycerophospholipid metabolism: 141, 17
- Transport, Inner Membrane: 129, 45
- Cofactor and Prosthetic Group Biosynthesis: 128, 121
- Cell Envelope Biosynthesis: 121, 54
- Alternate Carbon Metabolism: 100, 93
- Transport, Outer Membrane Porin: 83, 6
- Nucleotide Salvage Pathway: 81, 53
- Transport: 58, 32
- Lipopolysaccharide Biosynthesis / Recycling: 54, 27
- Membrane Lipid Metabolism: 51, 22
- Transport, extracellular: 35, 19
- Inorganic Ion Transport and Metabolism: 32, 23
- Murein Recycling: 31, 19
- Arginine and proline metabolism: 29, 26
- Transport, Outer Membrane: 24, 9
- Glycolysis / Gluconeogenesis: 23, 32
- Purine and Pyrimidine Biosynthesis: 22, 20
- Methionine Metabolism: 19, 17
- Tyrosine, Tryptophan, and Phenylalanine Metabolism: 18, 25
- Reactions with no subsystem: 17, 12
- Lysine metabolism: 16, 9
- Valine, leucine, and isoleucine metabolism: 16, 17
- Murein Biosynthesis: 13, 9
- Cysteine Metabolism: 13, 15
- Pentose phosphate pathway: 13, 15
- Citric Acid Cycle: 12, 16
- Threonine and Lysine Metabolism: 12, 17
- Folate Metabolism: 11, 9
- Oxidative Phosphorylation: 11, 19
- Histidine metabolism: 10, 11
- Amino acids and related molecules: 10, 6
- Membrane Metabolism: 10, 2
- Nitrogen metabolism: 9, 6
- Alanine and Aspartate Metabolism: 8, 13
- Energy Metabolism: 8, 7
- Glycine and Serine Metabolism: 8, 10
- Tyrosine metabolism: 7, 5
- Lipids: 7, 7
- Carbohydrates and related molecules: 7, 5
- 4 hydroxyphenylacetate catabolism: 6, 4
- Amino Acid Metabolism: 6, 5
- Pyruvate metabolism: 5, 6
- Valine, leucine and isoleucine degradation: 5, 2
- Glutamate metabolism: 5, 6
- Aromatic Compound degradation: 4, 4
- Vitamins and Cofactor Biosynthesis: 4, 3
- Lysine biosynthesis: 4, 3
- Sulfur metabolism: 4, 5
- Methylglyoxal Metabolism: 4, 3
- Other Amino Acid Metabolism: 4, 4
- Starch and sucrose metabolism: 4, 5
- Pyrimidine metabolism: 4, 3
- Fatty acid synthesis: 4, 2
- Xylan Metabolism: 4, 4
- Anaplerotic Reactions: 4, 5
- NAD Metabolism: 4, 4
- Riboflavin metabolism: 3, 3
- Nucleotide Metabolism: 3, 3
- TCA cycle: 3, 6
- Membrane bioenergetics: 3, 1
- Phosphate and sulfur: 3, 1
- Central Metabolism: 3, 8
- Putative Transporters: 3, 1
- Glyoxylate and dicarboxylate metabolism: 3, 4
- Glycine, serine, alanine, and threonine metabolism: 3, 2
- 1 2 Propanediol Catabolism: 2, 0
- Aromatic Acid Breakdown: 2, 1
- Fatty Acid Degradation: 2, 3
- Propanoate metabolism: 2, 5
- Nucleotides and nucleic acids: 2, 4
- Nucleotides: 2, 3
- Glycerolipid metabolism: 2, 3
- Redox Metabolism: 2, 4
- Alternate Carbon and Nitrogen source, Amines and Polyamines Metabolism: 2, 1
- Butanoate metabolism: 2, 3
- Purine metabolism: 2, 1
- Folate biosynthesis: 2, 3
- Terpenoid backbone biosynthesis: 2, 1
- Polyprenyl Metabolism: 2, 1
- Fatty Acid Metabolism: 2, 1
- Glucan Metabolism: 2, 2
- Glutathione metabolism: 2, 2
- Biomass and maintenance functions: 2, 3
- Gluconeogenesis: 2, 2
- Respiration: 2, 2
- Pentose and glucuronate interconversions: 2, 1
- Fructose and mannose metabolism: 2, 3
- Ubiquinone and other terpenoid-quinone biosynthesis: 1, 1
- Urea cycle and metabolism of amino groups: 1, 1
- Carbohydrate Metabolism: 1, 0
- Transport of unknown mechanism: 1, 0
- IMP Biosynthesis: 1, 2
- Starch metabolism: 1, 1
- Phenylalanine, tyrosine and tryptophan biosynthesis: 1, 2
- Transport, ABC system: 1, 0
- UTP/CTP de novo Synthesis: 1, 1
- Tetrahydrobiopterin: 1, 1
- Fatty acid activation: 1, 1
- Methane metabolism: 1, 2
- Glycolysis: 1, 2
- Glycine, serine and threonine metabolism: 1, 0
- One carbon pool by folate: 1, 2
- Glyoxylate Metabolism: 1, 1
- Glycogen Metabolism: 1, 1
- Citrate cycle (TCA cycle): 1, 1
- ICIT transport: 1, 1
- Fatty acid elongation: 1, 2
- Laminarine Metabolism: 1, 1
- Photosynthesis: 1, 1
- Other: 1, 0
- Nitrite metabolism: 1, 1
- Homogentisate Pathway: 1, 1
- Vitamin B6 metabolism: 1, 1
- Pyridoxine Metabolism: 1, 1
- Alternate Carbon source: 1, 0
- Secondary transporters: 1, 0
- Glycogen and sucrose metabolism: 1, 1
- Cofactor and Prosthetic Group Metabolism: 1, 7
- Tryptophan metabolism: 1, 1
- UREA CYCLE: 1, 0

Biomass reaction Biomass reaction: 0.000215957 10-Formyltetrahydrofolate + 0.497466 L-Alanine + 0.000215957 S-Adenosyl-L-methionine + 0.286451 L-Arginine + 0.233442 L-Asparagine + 0.233442 L-Aspartate + 52.4155 ATP + 0.00504062 Calcium + 0.00504062 Chloride + 0.000557809 Coenzyme A + 9.68419e-05 Co2+ + 0.129292 CTP + 0.000686609 Cu2+ + 0.0886878 L-Cysteine + 0.0253397 DATP + 0.0261638 DCTP + 0.0261638 DGTP + 0.0253397 DTTP + 0.000215957 Flavin adenine dinucleotide oxidized + 0.00650293 Fe2+ + 0.00756142 Fe3+ + 0.254849 L-Glutamine + 0.254849 L-Glutamate + 0.59329 Glycine + 0.208303 GTP + 47.0666 H2O + 0.0917461 L-Histidine + 0.281354 L-Isoleucine + 0.189029 Potassium + 0.436303 L-Leucine + 0.332324 L-Lysine + 0.148832 L-Methionine + 0.00840103 Magnesium + 0.000215957 5,10-Methylenetetrahydrofolate + 0.000669178 Mn2+ + 9.68419e-05 Menaquinol 8 + 0.00177318 Nicotinamide adenine dinucleotide + 0.000432883 Nicotinamide adenine dinucleotide phosphate + 0.179414 L-Phenylalanine + 0.214074 L-Proline + 0.000215957 Pyridoxal 5'-phosphate + 0.000215957 Riboflavin + 0.208977 L-Serine + 0.004201 Sulfate + 0.000215957 5,6,7,8-Tetrahydrofolate + 0.000215957 Thiamine diphosphate + 0.245675 L-Threonine + 0.0550478 L-Tryptophan + 0.133541 L-Tyrosine + 0.0968419 Undecaprenyl-diphospho-N-acetylmuramoyl-(N-acetylglucosamine)-L-ala-D-glu-meso-2,6-diaminopimeloyl-D-ala-D-ala + 0.139553 UTP + 0.409798 L-Valine + 0.000330231 Zinc => 52.2462 ADP + 52.2462 H+ + 52.242 Phosphate + 0.749462 Diphosphate